Galactose metabolism in Pelotomaculum thermopropionicum (strain DSM 13744 / JCM 10971 / SI)
Subsystem of Path2Models BMID000000141102, a genome-scale metabolic model of Pelotomaculum thermopropionicum (strain DSM 13744 / JCM 10971 / SI). It holds 11 reactions and 9 genes.
The model assigns no subsystems; reactions are grouped by the KEGG pathway of their KEGG reaction, so a group may be only a fragment of its pathway. Arrows are two-way because the pipeline did not curate directions.

reaction | equation | compartment | EC | gene rule | PMID
alpha-D-Glucose 1-phosphate 1,6-phosphomutase | alpha-D-glucose 6-phosphate(2-) ⇌ alpha-D-glucose 1-phosphate(2-) | intracellular | 5.4.2.10, 5.4.2.2, 5.4.2.5, 5.4.2.6, 5.4.2.8 | PTH_0398 | -
UTP:alpha-D-glucose-1-phosphate uridylyltransferase | H(+) + diphosphate(3-) + UDP-D-glucose(2-) ⇌ H(+) + UTP (3-) + alpha-D-glucose 1-phosphate(2-) | intracellular | 2.7.7.9 | PTH_2768 | -
UDP-glucose:alpha-D-galactose-1-phosphate uridylyltransferase | alpha-D-galactose 1-phosphate(2-) + UDP-D-glucose(2-) ⇌ alpha-D-glucose 1-phosphate(2-) + UDP-alpha-D-galactose | intracellular | 2.7.7.12 | PTH_1331 | -
UDP-glucose 4-epimerase | UDP-D-glucose(2-) ⇌ UDP-alpha-D-galactose | intracellular | 5.1.3.2 | PTH_0441 or PTH_1095 or PTH_2767 | -
UTP:alpha-D-galactose-1-phosphate uridylyltransferase | H(+) + diphosphate(3-) + UDP-alpha-D-galactose ⇌ H(+) + UTP (3-) + alpha-D-galactose 1-phosphate(2-) | intracellular | 2.7.7.10 | PTH_1331 | -
UTP:D-Tagatose 6-phosphate 1-phosphotransferase | 2 H(+) + D-tagatose 1,6-bisphosphate + UDP ⇌ UTP (3-) + D-tagatofuranose 6-phosphate(2-) | intracellular | 2.7.1.11 | PTH_1386 or PTH_2215 | -
ATP:D-tagatose-6-phosphate 1-phosphotransferase | H(+) + D-tagatose 1,6-bisphosphate + ADP ⇌ ATP + D-tagatofuranose 6-phosphate(2-) | intracellular | 2.7.1.11, 2.7.1.144, 2.7.1.145, 2.7.1.56 | PTH_1386 or PTH_2215 | -
CTP:D-Tagatose 6-phosphate 1-phosphotransferase | 2 H(+) + D-tagatose 1,6-bisphosphate + CDP ⇌ CTP(3-) + D-tagatofuranose 6-phosphate(2-) | intracellular | 2.7.1.11 | PTH_1386 or PTH_2215 | -
ITP:D-Tagatose 6-phosphate 1-phosphotransferase | 2 H(+) + D-tagatose 1,6-bisphosphate + IDP ⇌ ITP(3-) + D-tagatofuranose 6-phosphate(2-) | intracellular | 2.7.1.11 | PTH_1386 or PTH_2215 | -
ATP:alpha-D-glucose 6-phosphotransferase | H(+) + alpha-D-glucose 6-phosphate(2-) + ADP ⇌ ATP + alpha-D-glucose | intracellular | 2.7.1.1, 2.7.1.2 | PTH_2734 | -
alpha-D-Glucose 6-phosphate phosphohydrolase | H2O + alpha-D-glucose 6-phosphate(2-) ⇌ phosphate + alpha-D-glucose | intracellular | 3.1.3.9 | PTH_2734 | -